Vitamins and Cofactor Biosynthesis in Belliella baltica DSM 15883
Subsystem of EMBL GEMs Belliella baltica DSM 15883, a genome-scale metabolic model of Belliella baltica DSM 15883. It holds 5 reactions and 3 genes.
The model file names no subsystems; reactions are grouped by the subsystem or pathway that their identifiers have in BiGG, VMH, KEGG or MetaCyc, so a group may be only a fragment of its pathway.

1. Acyl Carrier Protein Synthase, EC 3.6.1.-
   CoA + H2O => 2 H+ + Pantetheine 4'-phosphate + Adenosine 3',5'-bisphosphate  (cytosol)
   Genes: WP_014773856.1

2. Hydroxymethylpyrimidine kinase (CTP)
   4-Amino-5-hydroxymethyl-2-methylpyrimidine + CTP => 4-Amino-2-methyl-5-phosphomethylpyrimidine + CDP + H+  (cytosol)
   Genes: WP_014773616.1

3. Hydroxymethylpyrimidine kinase (UTP)
   4-Amino-5-hydroxymethyl-2-methylpyrimidine + UTP => 4-Amino-2-methyl-5-phosphomethylpyrimidine + H+ + UDP  (cytosol)
   Genes: WP_014773616.1

4. Hydroxymethylpyrimidine kinase (GTP)
   4-Amino-5-hydroxymethyl-2-methylpyrimidine + GTP => 4-Amino-2-methyl-5-phosphomethylpyrimidine + GDP + H+  (cytosol)
   Genes: WP_014773616.1

5. Phosphopantothenate-cysteine ligase, EC 6.3.2.5
   D-4'-Phosphopantothenate + CTP + L-Cysteine => N-((R)-4-Phosphopantothenoyl)-L-cysteine + CDP + H+ + Phosphate  (cytosol)
   Genes: WP_014771076.1